# Arginine and proline metabolism - Erysipelothrix rhusiopathiae Fujisawa
KEGG pathway erh00330
Organism: Erysipelothrix rhusiopathiae Fujisawa (Prokaryotes > Bacteria > other Bacillota > Erysipelothrix)
Derived from the reference map by orthology, which does not show that the pathway is active here.
Class: Metabolism > Amino acid metabolism

Proline biosynthesis, glutamate => proline (module M00015, complete in this genome):
Step 1: L-Glutamate => L-Glutamyl 5-phosphate. ATP + L-Glutamate <=> ADP + L-Glutamyl 5-phosphate (R00239, EC 2.7.2.11). Catalysed by glutamate 5-kinase: proB (ERH_0054).
Step 2: L-Glutamyl 5-phosphate => L-Glutamate 5-semialdehyde. L-Glutamate 5-semialdehyde + Orthophosphate + NADP+ <=> L-Glutamyl 5-phosphate + NADPH + H+ (R03313, EC 1.2.1.41). Catalysed by glutamate-5-semialdehyde dehydrogenase: proA (ERH_0055).
Step 3: L-Glutamate 5-semialdehyde <=> (S)-1-Pyrroline-5-carboxylate. L-Glutamate 5-semialdehyde <=> (S)-1-Pyrroline-5-carboxylate + H2O (R03314). Non-enzymatic.
Step 4: (S)-1-Pyrroline-5-carboxylate <=> L-Proline. L-Proline + NADP+ <=> (S)-1-Pyrroline-5-carboxylate + NADPH + H+ (R01251, EC 1.5.1.2). Catalysed by pyrroline-5-carboxylate reductase: proC (ERH_0057).

Further reactions:
  N4-Acetylaminobutanal => 4-Acetamidobutanoate. N4-Acetylaminobutanal + NAD+ + H2O <=> 4-Acetamidobutanoate + NADH + H+ (R05050, EC 1.2.1.3). Catalysed by aldehyde dehydrogenase (NAD+): aldH (ERH_1664).
  (S)-1-Pyrroline-5-carboxylate <=> L-Proline. L-Proline + NAD+ <=> (S)-1-Pyrroline-5-carboxylate + NADH + H+ (R01248, EC 1.5.1.2). Catalysed by pyrroline-5-carboxylate reductase: proC.
  4-Aminobutyraldehyde => 4-Aminobutanoate. 4-Aminobutyraldehyde + NADP+ + H2O <=> 4-Aminobutanoate + NADPH + H+ (R01986, EC 1.2.1.3). Catalysed by aldehyde dehydrogenase (NAD+): aldH.
  4-Aminobutyraldehyde => 4-Aminobutanoate. 4-Aminobutyraldehyde + NAD+ + H2O <=> 4-Aminobutanoate + NADH + H+ (R02549, EC 1.2.1.3). Catalysed by aldehyde dehydrogenase (NAD+): aldH.
  L-1-Pyrroline-3-hydroxy-5-carboxylate => Hydroxyproline. Hydroxyproline + NAD+ <=> L-1-Pyrroline-3-hydroxy-5-carboxylate + NADH + H+ (R03291, EC 1.5.1.2). Catalysed by pyrroline-5-carboxylate reductase: proC.
  L-1-Pyrroline-3-hydroxy-5-carboxylate => Hydroxyproline. Hydroxyproline + NADP+ <=> L-1-Pyrroline-3-hydroxy-5-carboxylate + NADPH + H+ (R03293, EC 1.5.1.2). Catalysed by pyrroline-5-carboxylate reductase: proC.
  Peptide => L-Proline. Peptide + H2O <=> L-Proline + Peptide (R00135, EC 3.4.11.5). Catalysed by proline iminopeptidase: pip (ERH_0772).

Modules complete in this genome:
  Proline biosynthesis, glutamate => proline (M00015)
